3-deoxy-D-manno-octulosonate biosynthesis in Phreatobacter cathodiphilus

Class: Carbohydrate biosynthesis. Proteins placed by automatic annotation (unreviewed entries).

Sub-pathway: 3-deoxy-D-manno-octulosonate from D-ribulose 5-phosphate
Step 2 of 3: 3-deoxy-8-phosphooctulonate synthase (EC 2.5.1.55). Genes: kdsA (C6569_09070, A0A2S0NAK0)
  D-arabinose 5-phosphate + phosphoenolpyruvate + H2O = 3-deoxy-alpha-D-manno-2-octulosonate-8-phosphate + phosphate [RHEA:14053]
